Organism: Saccharum spontaneum
Source: MapMan bin assignment (PLAZA 5.0)

Plastidial SUF system (42):
Sspon.01G0008940-1A Sspon.01G0008940-2B Sspon.01G0008940-3D Sspon.01G0044640-1B Sspon.01G0044640-1T Sspon.01G0044640-2D Sspon.03G0016930-2B Sspon.03G0016930-3D Sspon.03G0019570-1A Sspon.03G0019570-2B Sspon.03G0019570-3C Sspon.03G0019620-1A Sspon.03G0029210-1B Sspon.03G0029210-1P Sspon.03G0029210-2D Sspon.03G0029210-2P Sspon.03G0029210-3P Sspon.03G0029210-4P Sspon.03G0029210-5P Sspon.05G0014970-1A Sspon.05G0014970-2B Sspon.05G0014970-3C Sspon.05G0018060-1A Sspon.05G0018070-1A Sspon.05G0018070-2B
Sspon.05G0018070-3C Sspon.05G0021060-1A Sspon.05G0021060-1P Sspon.05G0021060-2B Sspon.05G0021060-3C Sspon.05G0021060-4D Sspon.05G0029290-3D Sspon.07G0019460-1A Sspon.07G0019460-2C Sspon.07G0037630-1D Sspon.08G0008640-1A Sspon.08G0008640-2D Sspon.08G0015140-1A Sspon.08G0015250-1A Sspon.08G0015250-1P Sspon.08G0015250-2B Sspon.08G0015250-3D

Mitochondrial ISC system (54):
Sspon.08G0012400-2B, Sspon.02G0011520-3D, Sspon.06G0028160-1C, Sspon.01G0038720-2C, Sspon.01G0035750-2P, Sspon.04G0012700-1P, Sspon.04G0012700-1A, Sspon.01G0021320-3C, Sspon.02G0014010-2B, Sspon.02G0014010-3C, Sspon.07G0026090-1B, Sspon.01G0035750-1B, Sspon.02G0011520-2B, Sspon.01G0008920-1A, Sspon.03G0009700-2P, Sspon.06G0021060-1B, Sspon.02G0037590-1B, Sspon.08G0016160-3D, Sspon.06G0001520-1A, Sspon.03G0009700-3C, Sspon.03G0009700-3P, Sspon.01G0023700-2C, Sspon.06G0021070-1B, Sspon.02G0013930-1A, Sspon.02G0038730-1B,
Sspon.03G0009700-4D, Sspon.08G0016160-2B, Sspon.02G0013930-2B, Sspon.06G0001520-2D, Sspon.01G0021730-2B, Sspon.07G0026090-3D, Sspon.02G0038730-2C, Sspon.04G0012700-2D, Sspon.03G0005270-1A, Sspon.03G0005270-3D, Sspon.08G0012400-3C, Sspon.01G0035750-1P, Sspon.02G0037620-1B, Sspon.02G0055010-1C, Sspon.08G0016160-1A, Sspon.07G0012550-1A, Sspon.04G0026790-1B, Sspon.03G0009700-1A, Sspon.03G0032730-1B, Sspon.07G0026090-2C, Sspon.01G0038720-1B, Sspon.03G0032730-2D, Sspon.01G0023700-3D, Sspon.02G0011520-1A, Sspon.03G0009700-2B,
Sspon.03G0009700-1P, Sspon.02G0014010-1A, Sspon.01G0023700-1A, Sspon.01G0023690-1P

Cytosolic CIA system (21):
Sspon.01G0029170-1A, Sspon.01G0029170-1P, Sspon.02G0021430-1A, Sspon.02G0021430-2C, Sspon.02G0041910-1B, Sspon.02G0041910-2D, Sspon.03G0007090-1A, Sspon.03G0007090-2C, Sspon.03G0007100-4D, Sspon.04G0008870-1A, Sspon.04G0008870-2B, Sspon.04G0008870-3C, Sspon.04G0008870-4D, Sspon.04G0032100-1C, Sspon.05G0001070-1A, Sspon.05G0001070-1P, Sspon.05G0001070-2C, Sspon.05G0001070-3D, Sspon.05G0004140-1A, Sspon.05G0004140-2D, Sspon.07G0013800-1A

Plastid-to-cytosol transfer (4):
Sspon.02G0007990-1A, Sspon.02G0007990-1P, Sspon.02G0007990-2C, Sspon.02G0007990-3D

MapMan bin: Coenzyme metabolism > iron-sulfur cluster assembly machinery
Identifier: 7.11
Parent bin: Coenzyme metabolism
Child terms with annotated genes: Coenzyme metabolism > iron-sulfur cluster assembly machinery > plastidial SUF system (42); Coenzyme metabolism > iron-sulfur cluster assembly machinery > mitochondrial ISC system (54); Coenzyme metabolism > iron-sulfur cluster assembly machinery > cytosolic CIA system (21); Coenzyme metabolism > iron-sulfur cluster assembly machinery > plastid-to-cytosol iron-sulfur cluster transfer (4)
